Regulation of cytotoxic T cell responses by Malat1 - miR-15/16 circuit
Organism: Bos taurus. WikiPathways WP5489.
This pathway was inferred from Homo sapiens pathway WP5489.gpml (WP5489_r135758) with a 84.0% conversion rate.
Classified as: adaptive immune response pathway; memory T cell; cytotoxic T cell

Regulation of activation and differentiation of cytotoxic T cells by long non-coding RNA Malat1 (Metastasis Associated Lung Adenocarcinoma Transcript 1) and the microRNA family miR-15/16.

This pathway model is developed based on Figure 8 in (https://www.ncbi.nlm.nih.gov/pmc/articles/PMC10735224/ Wheeler et al).

Steps of the pathway (the order is not curated; it follows the arrows of the diagram):
1. MALAT1 [nucleus] inhibits (MIR15A, bta-mir-15b (MIR15B), bta-mir-16a (MIR16A), bta-mir-16b)
2. (MIR15A, bta-mir-15b (MIR15B), bta-mir-16a (MIR16A), bta-mir-16b) inhibits CD28
3. (MIR15A, bta-mir-15b (MIR15B), bta-mir-16a (MIR16A), bta-mir-16b) inhibits BCL2 [cytotoxic t cell]
4. CD28 leads to Memory Cell Persistance [cytotoxic t cell]
5. CD28 leads to IL2 [cytotoxic t cell] (dashed line; PMID 9199340)
6. IL2 [cytotoxic t cell] leads to IL2
7. IL2 leads to BCL2 [cytotoxic t cell] (dashed line)
8. BCL2 [cytotoxic t cell] leads to Memory Cell Persistance [cytotoxic t cell]
9. Antigen modifies TRA:CD3E:CD247:CD3G:CD3D:TRB complex
10. Antigen (CD80, CD86) modifies CD28

Also drawn, without a connecting line: SPN; CD27

Gene products (15): IL2, BCL2, CD80, CD3E, CD247, CD3G, MIR15A, CD28, CD3D, CD27, SPN, MIR15B, MIR16A, bta-mir-16b, CD86

Diagram labels: Nucleus; Antigen presenting cell; Cytotoxic T cell
References:
- Wheeler BD et al. (2023) The lncRNA Malat1 inhibits miR-15/16 to enhance cytotoxic T cell activation and memory cell formation. Elife. PMID 38127070
- Shapiro VS et al. (1997) CD28 mediates transcriptional upregulation of the interleukin-2 (IL-2) promoter through a composite element containing the CD28RE and NF-IL-2B AP-1 sites. Mol Cell Biol. PMID 9199340